AGORA2 Bifidobacterium longum subsp longum NCIMB8809: Valine, leucine, and isoleucine metabolism
Organism: Bifidobacterium longum subsp longum NCIMB8809
25 reactions and 12 genes.

1. (R)-2,3-Dihydroxy-3-methylpentanoate:NADP+ oxidoreductase (23DHMPO), EC 1.1.1.86
   (R)-2,3-Dihydroxy-3-methylpentanoate + NADP+ <-> (R)-3-Hydroxy-3-methyl-2-oxopentanoate + H+ + NADPH  (cytosol)
   Genes: Bifidobacterium_longum_subsp_longum_NCIMB8809__.RAST.CDS.102 or Bifidobacterium_longum_subsp_longum_NCIMB8809__.RAST.CDS.100

2. (S)-2-Aceto-2-hydroxybutanoate isomerase (2AHBUTI), EC 1.1.1.86, 5.4.99.3
   (S)-2-Aceto-2-hydroxybutanoate <-> (R)-3-Hydroxy-3-methyl-2-oxopentanoate  (cytosol)
   Genes: Bifidobacterium_longum_subsp_longum_NCIMB8809__.RAST.CDS.102 or Bifidobacterium_longum_subsp_longum_NCIMB8809__.RAST.CDS.100

3. dihydroxy-acid dehydratase (2,3-dihydroxy-3-methylbutanoate) (DHAD1), EC 4.2.1.9
   (R)-2,3-Dihydroxy-3-methylbutanoate -> 3-methyl-2-oxobutanoate + H2O  (cytosol)
   Genes: Bifidobacterium_longum_subsp_longum_NCIMB8809__.RAST.CDS.1447

4. 3-methyl-2-oxobutanoate synthase (3MOBS), EC 2.3.3.13, 4.1.3.12
   3-Carboxy-3-hydroxy-4-methylpentanoate + CoA + H+ <-> 3-methyl-2-oxobutanoate + Acetyl-CoA + H2O  (cytosol)
   Genes: Bifidobacterium_longum_subsp_longum_NCIMB8809__.RAST.CDS.139

5. Valine Transaminase (VALTA), EC 2.6.1.42, 2.6.1.6
   2-Oxoglutarate + L-valine <-> 3-methyl-2-oxobutanoate + L-glutamate  (cytosol)
   Genes: Bifidobacterium_longum_subsp_longum_NCIMB8809__.RAST.CDS.800

6. Valine-pyruvate aminotransferase, reversible (VPAMTr), EC 2.6.1.66
   Pyruvate + L-valine <-> 3-methyl-2-oxobutanoate + L-alanine  (cytosol)
   Genes: Bifidobacterium_longum_subsp_longum_NCIMB8809__.RAST.CDS.1498

7. Isoleucine Transaminase (ILETA), EC 2.6.1.42
   2-Oxoglutarate + L-isoleucine <-> 3-methyl-2-oxopentanoate + L-glutamate  (cytosol)
   Genes: Bifidobacterium_longum_subsp_longum_NCIMB8809__.RAST.CDS.800

8. 2-oxoisovalerate dehydrogenase (acylating; 3-methyl-2-oxopentanoate) (OIVD3), EC 1.2.1.25
   3-methyl-2-oxopentanoate + CoA + NAD+ -> 2-methylbutanoyl-CoA(4-) + CO2 + NADH  (cytosol)

9. Leucine Transaminase (LEUTA), EC 2.6.1.42, 2.6.1.6, 2.6.1.67
   2-Oxoglutarate + L-leucine <-> 4-methyl-2-oxopentanoate + L-glutamate  (cytosol)
   Genes: Bifidobacterium_longum_subsp_longum_NCIMB8809__.RAST.CDS.800

10. 2-oxoisovalerate dehydrogenase (acylating; 4-methyl-2-oxopentaoate) (OIVD1r), EC 1.2.1.25
   4-methyl-2-oxopentanoate + CoA + NAD+ <-> CO2 + Isovaleryl-CoA + NADH  (cytosol)

11. Alpha-ketovalerate biosynthesis (AKVALS)
   2-Oxobutanoate + Acetyl-CoA + H2O + NAD+ -> alpha-Ketovalerate + CO2 + CoA + H+ + NADH  (cytosol)

12. L-norvaline biosynthesis (NORVALS)
   alpha-Ketovalerate + NADH + Ammonium -> H2O + NAD+ + L-Norvaline  (cytosol)

13. L-norvaline decarboxylase (NORVALDC)
   H+ + L-Norvaline -> n-butylamine + CO2  (cytosol)

14. Dihydroxy-acid dehydratase (2,3-dihydroxy-3-methylpentanoate) (DHAD2), EC 4.2.1.9
   (R)-2,3-Dihydroxy-3-methylpentanoate -> 3-methyl-2-oxopentanoate + H2O  (cytosol)
   Genes: Bifidobacterium_longum_subsp_longum_NCIMB8809__.RAST.CDS.1447

15. 3 hydroxyisobutyrate dehydrogenase (HIBD), EC 1.1.1.31
   3-hydroxy-2-methylpropanoate + NAD+ -> 2-methyl-3-oxopropanoate + H+ + NADH  (cytosol)
   Genes: Bifidobacterium_longum_subsp_longum_NCIMB8809__.RAST.CDS.1356

16. 3-isopropylmalate dehydrogenase (EC 1.1.1.85) (IPMDr)
   3-Carboxy-2-hydroxy-4-methylpentanoate + NAD+ <-> 3-Carboxy-4-methyl-2-oxopentanoate + H+ + NADH  (cytosol)
   Genes: Bifidobacterium_longum_subsp_longum_NCIMB8809__.RAST.CDS.393

17. 2-Oxo-4-methyl-3-carboxypentanoate decarboxylation (OMCDC), EC 1.1.1.85
   3-Carboxy-4-methyl-2-oxopentanoate + H+ -> 4-methyl-2-oxopentanoate + CO2  (cytosol)

18. 3-isopropylmalate dehydratase (IPPMIa), EC 4.2.1.33
   3-Carboxy-2-hydroxy-4-methylpentanoate <-> 2-Isopropylmaleate + H2O  (cytosol)
   Genes: Bifidobacterium_longum_subsp_longum_NCIMB8809__.RAST.CDS.1832 or Bifidobacterium_longum_subsp_longum_NCIMB8809__.RAST.CDS.1833 or (Bifidobacterium_longum_subsp_longum_NCIMB8809__.RAST.CDS.1833 and Bifidobacterium_longum_subsp_longum_NCIMB8809__.RAST.CDS.1832)

19. 2-isopropylmalate hydratase (IPPMIb), EC 4.2.1.33
   2-Isopropylmaleate + H2O <-> 3-Carboxy-3-hydroxy-4-methylpentanoate  (cytosol)
   Genes: Bifidobacterium_longum_subsp_longum_NCIMB8809__.RAST.CDS.1832 or Bifidobacterium_longum_subsp_longum_NCIMB8809__.RAST.CDS.1833 or (Bifidobacterium_longum_subsp_longum_NCIMB8809__.RAST.CDS.1832 and Bifidobacterium_longum_subsp_longum_NCIMB8809__.RAST.CDS.1833)

20. ketol-acid reductoisomerase (2,3-dihydroxy-3-methylbutanoate) (KARA1), EC 1.1.1.86
   (R)-2,3-Dihydroxy-3-methylbutanoate + NADP+ <-> (S)-2-Acetolactate + H+ + NADPH  (cytosol)
   Genes: Bifidobacterium_longum_subsp_longum_NCIMB8809__.RAST.CDS.102 or Bifidobacterium_longum_subsp_longum_NCIMB8809__.RAST.CDS.100

21. 2-Acetolactate pyruvate-lyase (carboxylating) (ACLS_b), EC 2.2.1.6
   (S)-2-Acetolactate + Thiamine diphosphate <-> Hydroxy ethyl Thiamin diphosphate + Pyruvate  (cytosol)
   Genes: Bifidobacterium_longum_subsp_longum_NCIMB8809__.RAST.CDS.301 and Bifidobacterium_longum_subsp_longum_NCIMB8809__.RAST.CDS.300

22. (S)-2-Aceto-2-hydroxybutanoate pyruvate-lyase (carboxylating) (ACHBPL), EC 2.2.1.6
   2-Oxobutanoate + Hydroxy ethyl Thiamin diphosphate <-> (S)-2-Aceto-2-hydroxybutanoate + Thiamine diphosphate  (cytosol)
   Genes: Bifidobacterium_longum_subsp_longum_NCIMB8809__.RAST.CDS.301 and Bifidobacterium_longum_subsp_longum_NCIMB8809__.RAST.CDS.300

23. pyruvatethiamin diphosphate acetaldehydetransferase (ACLS_a), EC 2.2.1.6
   H+ + Pyruvate + Thiamine diphosphate -> CO2 + Hydroxy ethyl Thiamin diphosphate  (cytosol)
   Genes: Bifidobacterium_longum_subsp_longum_NCIMB8809__.RAST.CDS.300 and Bifidobacterium_longum_subsp_longum_NCIMB8809__.RAST.CDS.301

24. (S)-2-Acetolactate isomerase (ALACI), EC 5.4.99.3, 1.1.1.86
   (S)-2-Acetolactate <-> 2-Oxo-3-hydroxyisovalerate  (cytosol)
   Genes: Bifidobacterium_longum_subsp_longum_NCIMB8809__.RAST.CDS.100 or Bifidobacterium_longum_subsp_longum_NCIMB8809__.RAST.CDS.102

25. ketol-acid reductoisomerase (2,3-dihydroxy-3-methylbutanoate) (KARA3), EC 1.1.1.86
   (R)-2,3-Dihydroxy-3-methylbutanoate + NADP+ <-> 2-Oxo-3-hydroxyisovalerate + H+ + NADPH  (cytosol)
   Genes: Bifidobacterium_longum_subsp_longum_NCIMB8809__.RAST.CDS.100 or Bifidobacterium_longum_subsp_longum_NCIMB8809__.RAST.CDS.102

Genes: Bifidobacterium_longum_subsp_longum_NCIMB8809__.RAST.CDS.102, Bifidobacterium_longum_subsp_longum_NCIMB8809__.RAST.CDS.100, Bifidobacterium_longum_subsp_longum_NCIMB8809__.RAST.CDS.139, Bifidobacterium_longum_subsp_longum_NCIMB8809__.RAST.CDS.301, Bifidobacterium_longum_subsp_longum_NCIMB8809__.RAST.CDS.300, Bifidobacterium_longum_subsp_longum_NCIMB8809__.RAST.CDS.1447, Bifidobacterium_longum_subsp_longum_NCIMB8809__.RAST.CDS.1356, Bifidobacterium_longum_subsp_longum_NCIMB8809__.RAST.CDS.800, Bifidobacterium_longum_subsp_longum_NCIMB8809__.RAST.CDS.393, Bifidobacterium_longum_subsp_longum_NCIMB8809__.RAST.CDS.1832, Bifidobacterium_longum_subsp_longum_NCIMB8809__.RAST.CDS.1833, Bifidobacterium_longum_subsp_longum_NCIMB8809__.RAST.CDS.1498